# Chromatin organisation > histone chaperone activities > HIRA histone chaperone complex

Organism: Arabidopsis thaliana
Source: MapMan bin assignment (MapMan store resource 532)

Chromatin organisation > histone chaperone activities > HIRA histone chaperone complex > component HIRA (1):
- HIRA (histone chaperone HIRA-like protein)

Chromatin organisation > histone chaperone activities > HIRA histone chaperone complex > component UBN (2):
AT1G77310, AT1G21610

Chromatin organisation > histone chaperone activities > HIRA histone chaperone complex > component CABIN1 (1):
AT4G32820

Identifier: 12.2.3
Parent bin: Chromatin organisation > histone chaperone activities
Child terms with annotated genes: Chromatin organisation > histone chaperone activities > HIRA histone chaperone complex > component HIRA (1); Chromatin organisation > histone chaperone activities > HIRA histone chaperone complex > component UBN (2); Chromatin organisation > histone chaperone activities > HIRA histone chaperone complex > component CABIN1 (1)
